Gut microbiome atlas model msp_1381, a genome-scale metabolic model of Agathobaculum sp. Marseille-P4005 (metagenomic species pangenome msp_1381): subsystems with one or two reactions
The model file names no subsystems; reactions are grouped by the subsystem or pathway that their identifiers have in BiGG, VMH, KEGG or MetaCyc, so a group may be only a fragment of its pathway.

- H2O + PPi → 2 Phosphate + 2 H+ in the cytosol. Pyrophosphate phosphohydrolase (EC 3.6.1.1), no gene assigned.
Subsystem: (aminomethyl)phosphonate degradation

- 2 O2- → O2 + H2O2 in the cytosol. Superoxide:superoxide oxidoreductase (EC 1.15.1.1), no gene assigned.
Subsystem: superoxide radicals degradation

- L-Alanine ⇌ D-Alanine in the cytosol. L-Alanine racemase (EC 5.1.1.1), no gene assigned.
- 2-Oxoglutarate + D-Alanine ⇌ Pyruvate + D-Glutamate in the cytosol. D-Alanine:2-oxoglutarate aminotransferase (EC 2.6.1.21), no gene assigned.
Subsystem: D-Alanine metabolism

- HMG-CoA ⇌ Acetyl-CoA + Acetoacetate in the cytosol. (S)-3-Hydroxy-3-methylglutaryl-CoA acetoacetate-lyase (EC 4.1.3.4), no gene assigned.
- Succinyl-CoA + Acetoacetate ⇌ Succinate + Acetoacetyl-CoA in the cytosol. Succinyl-CoA:3-oxo-acid CoA-transferase (EC 2.8.3.5), no gene assigned.
Subsystem: Synthesis and degradation of ketone bodies

- H2O + 3-phosphoadenylylsulfate → Phosphate + H+ + APS in the cytosol. 3'-Phospho-5'-adenylyl sulfate 3'(2')-phosphohydrolase (EC 3.1.3.7), no gene assigned.
- H2O + O2 + Sulfite → H2O2 + Sulfate + H+ in the cytosol. Sulfite:oxygen oxidoreductase (EC 1.8.3.1), no gene assigned.
Subsystem: Sulfur metabolism

- MTTL + O-Acetyl-L-homoserine → Acetate + L-Methionine + H+ in the cytosol. O-Acetyl-L-homoserine acetate-lyase (adding methanethiol) (EC 2.5.1.49, 4.2.99.10), no gene assigned.
Subsystem: S-methyl-5-thio-alpha-D-ribose 1-phosphate degradation II

- D-Glucose + D-Fructose → Gluconolactone + Sorbitol in the cytosol. D-Glucose:D-fructose oxidoreductase (EC 1.1.99.28), no gene assigned.
Subsystem: sorbitol biosynthesis II

- Acrylyl-CoA + FADH2 → FAD + Propionyl-CoA in the cytosol. Propanoyl-CoA:(acceptor) 2,3-oxidoreductase (EC 1.3.99.3), no gene assigned.
Subsystem: beta-Alanine metabolism

- D-fructose-6-phosphate + Glyceraldehyde3-phosphate ⇌ D-Xylulose5-phosphate + D-Erythrose4-phosphate in the cytosol. D-Fructose 6-phosphate:D-glyceraldehyde-3-phosphate glycolaldehyde (EC 2.2.1.1), no gene assigned.
- Sedoheptulose 1,7-bisphosphate ⇌ Glycerone-phosphate + D-Erythrose4-phosphate in the cytosol. Sedoheptulose 1,7-bisphosphate D-glyceraldehyde-3-phosphate-lyase (EC 4.1.2.13), no gene assigned.
Subsystem: Carbon fixation in photosynthetic organisms

- CoA + 3-Oxohexanoyl-CoA → Acetyl-CoA + Butyryl-CoA in the cytosol. Acetyl-CoA:acetyl-CoA C-acetyltransferase (EC 2.3.1.9, 2.3.1.16), no gene assigned.
Subsystem: Fatty acid elongation

- ADP + Carbamoylphosphate → ATP + H+ + Carbamate in the cytosol. ATP:carbamate phosphotransferase (EC 2.7.2.2), no gene assigned.
Subsystem: Nitrogen metabolism

- H2O + Glucocerebroside → D-Glucose + Ceramide in the cytosol. D-Glucosyl-N-acylsphingosine glucohydrolase (EC 3.2.1.45), no gene assigned.
Subsystem: Sphingolipid metabolism

- 4-Hydroxy-2-ketopimelate ⇌ Pyruvate + 4-Oxobutanoate in the cytosol. 4-hydroxy-2-oxo-heptandioate succinate semialdehyde-lyase (EC 4.1.2.-), no gene assigned.
Subsystem: 4-hydroxyphenylacetate degradation

- NADH + H+ + 5-Dehydrogluconate → NAD + GLCN in the cytosol. D-Gluconate:NAD+ 5-oxidoreductase (EC 1.1.1.69), no gene assigned.
- NADPH + H+ + 5-Dehydrogluconate → NADP + GLCN in the cytosol. D-Gluconate:NADP+ 5-oxidoreductase (EC 1.1.1.69), no gene assigned.
Subsystem: L-idonate degradation

- NAD + Phenylcarbinol ⇌ NADH + H+ + Benzaldehyde in the cytosol. Benzyl alcohol:NAD+ oxidoreductase (EC 1.1.1.90), no gene assigned.
Subsystem: Toluene degradation

- ATP + Sedoheptulose7-phosphate → ADP + Sedoheptulose 1,7-bisphosphate in the cytosol. ATP:Sedoheptulose 7-phosphate 1-phosphotransferase (EC 2.7.1.11), no gene assigned.
Subsystem: sedoheptulose bisphosphate bypass

- NADPH + H+ + Acetoacetyl-CoA → NADP + (S)-3-Hydroxybutyryl-CoA in the cytosol. (S)-3-Hydroxybutanoyl-CoA:NADP+ oxidoreductase (EC 1.1.1.157), no gene assigned.
Subsystem: Benzoate degradation

- Pyruvate + L-Aspartate4-semialdehyde → 2 H2O + H+ + Dihydrodipicolinate in the cytosol. L-Aspartate-4-semialdehyde hydro-lyase (adding pyruvate and (EC 4.2.1.52), no gene assigned.
Subsystem: L-lysine biosynthesis I

- ATP + L-Alanine + UDP-MurNAc → ADP + Phosphate + H+ + UDP-N-acetylmuramoyl-L-alanine in the cytosol. UDP-N-acetylmuramate:L-alanine ligase (ADP-forming) (EC 6.3.2.8), no gene assigned.
- ATP + D-Glutamate + UDP-N-acetylmuramoyl-L-alanine → ADP + Phosphate + H+ + UDP-N-acetylmuramoyl-L-alanyl-D-glutamate in the cytosol. UDP-N-acetylmuramoyl-L-alanine:D-glutamate ligase(ADP-forming) (EC 6.3.2.9), no gene assigned.
Subsystem: D-Glutamine and D-glutamate metabolism

- D-Arabinonate → H2O + 2-Dehydro-3-deoxy-D-xylonate in the cytosol. D-Arabinonate hydro-lyase (EC 4.2.1.5), no gene assigned.
Subsystem: superpathway of pentose and pentitol degradation

- O-Acetyl-L-serine + Selenide ⇌ Acetate + H+ + Selenocysteine in the cytosol. O3-Acetyl-L-serine acetate-lyase (adding hydrogen sulfide) (EC 2.5.1.47), no gene assigned.
Subsystem: superpathway of seleno-compound metabolism

- FADH2 + Dimethylacryloyl-CoA → FAD + Isovaleryl-CoA in the cytosol. 3-Methylbutanoyl-CoA:(acceptor) 2,3-oxidoreductase (EC 1.3.99.3, 1.3.99.10), no gene assigned.
Subsystem: Valine, leucine and isoleucine degradation

- 3 H2O + 7,8-Dihydroneopterin 3'-triphosphate → 3 Phosphate + 3 H+ + Dihydroneopterin in the cytosol. 2-Amino-4-hydroxy-6-(erythro-1,2,3-trihydroxypropyl) (EC 3.1.3.1), no gene assigned.
Subsystem: Folate biosynthesis

- H2O + Selenomethionine ⇌ NH3 + 2-Oxobutyrate + Methaneselenol in the cytosol. Selenomethionine methanethiol-lyase (deaminating) (EC 4.4.1.11), no gene assigned.
- 3 NADPH + 3 H+ + Selenite → 3 H2O + 3 NADP + Selenide in the cytosol. Hydrogen selenide:NADP+ oxidoreductase (EC 1.8.1.-), no gene assigned.
Subsystem: Selenocompound metabolism

- Acetate + Lactoyl-CoA ⇌ Acetyl-CoA + L-Lactate in the cytosol. rxn03798 (EC 2.8.3.1), no gene assigned.
- H2O + Acrylamide → NH3 + Acrylate in the cytosol. AMID5 (EC 3.5.1.4), no gene assigned.
Subsystem: Styrene degradation

- UDP-N-acetyl-D-mannosamine + Undecaprenyl diphospho N-acetyl-glucosamine ⇌ UDP + N-Acetyl-beta-D-mannosaminyl-1,4-N-acetyl-D- glucosaminyldiphosphoundecaprenol in the cytosol. UDP-N-acetyl-D-mannosamine:N-acetyl-beta-D- (EC 2.4.1.187), no gene assigned.
Subsystem: poly(ribitol phosphate) wall teichoic acid biosynthesis I (B. subtilis)

- NADPH + H+ + Acetoacetyl-CoA → NADP + 3-Hydroxybutanoyl-CoA in the cytosol. (S)-3-Hydroxybutanoyl-CoA:NADP+ oxidoreductase (EC 1.1.1.157), no gene assigned.
Subsystem: acetyl-CoA fermentation to butanoate II

- H2O + Benzamide → NH3 + Benzoate in the cytosol. Acylamide aminohydrolase (EC 3.5.1.4), no gene assigned.
Subsystem: Aminobenzoate degradation

- ribose-5-phosphate + Aminofructose 6-phosphate → Sedoheptulose7-phosphate + Iminoerythrose 4-phosphate in the cytosol. sedoheptulose-7-phosphate:D-glyceraldehyde-3-phosphate (EC 2.2.1.1), no gene assigned.
- NADH + H+ + UDP-3-ketoglucose → NAD + UDP-glucose in the cytosol. rxn04447, no gene assigned.
Subsystem: Biosynthesis of ansamycins

- Oxalate + Formyl-CoA ⇌ Formate + Oxalyl-CoA in the cytosol. formyl-CoA:oxalate CoA-transferase (EC 2.8.3.16), no gene assigned.
Subsystem: oxalate degradation II

- H2O + GM2 → N-Acetyl-D-chondrosamine + GM3 in the cytosol. N-Acetyl-D-galactosaminyl-(N-acetylneuraminyl)-D-galactosyl-D- (EC 3.2.1.52), no gene assigned.
Subsystem: Glycosphingolipid biosynthesis - ganglio series

- H2O + Penam → H+ + Penicilloic acid in the cytosol. Penicillin hydrolase (EC 3.5.2.6), no gene assigned.
Subsystem: Penicillin and cephalosporin biosynthesis

- 2 ATP + NH3 + H2CO3 → 2 ADP + Phosphate + H+ + Carbamoylphosphate in the cytosol. rxn07456 (EC 6.3.5.5), no gene assigned.
Subsystem: UREA CYCLE

- H2O + Ala-Ala ⇌ 2 D-Alanine in the cytosol. D-Ala-D-Ala dipeptidase (EC 3.4.13.22, 3.4.17.14), no gene assigned.
Subsystem: vancomycin resistance I

- NADPH + H+ + 3-Oxostearoyl-CoA → NADP + 3-Hydroxystearoyl-CoA in the cytosol. rxn07573 (EC 1.1.1.-), no gene assigned.
Subsystem: Biosynthesis of unsaturated fatty acids

- Glycerol-3-phosphate + strcoa → CoA + 1-octadecanoyl-sn-glycerol 3-phosphate in the cytosol. stearoyl-glycerol-3-phosphate O-acyltransferase (EC 2.3.1.15), no gene assigned.
Subsystem: superpathway of phospholipid biosynthesis I (bacteria)

- NADPH + H+ + 1,5-Anhydro-D-fructose → NADP + 1,5-Anhydro-D-mannitol in the cytosol. 1,5-anhydro-D-mannitol:NADP+ oxidoreductase (EC 1.1.1.292), no gene assigned.
Subsystem: 1,5-anhydrofructose degradation

- NADP + L-Sorbosonate ⇌ NADPH + H+ + 2,5-diketo-D-gluconate in the cytosol. 2-dehydro-L-idonate:NADP+ 5-oxidoreductase (EC 1.1.1.274), no gene assigned.
Subsystem: ketogluconate metabolism

- ADP [cytosol] + Phosphate [cytosol] + 4 H+ [extracellularC] → H2O [cytosol] + ATP [cytosol] + 3 H+ [cytosol]. ATP synthase (four protons for one ATP) (periplasm) (EC 3.6.3.14, 7.1.2.2), no gene assigned.
Subsystem: ATP biosynthesis

- ADP + Phosphate + Isovaleryl-CoA → ATP + CoA + Isovaleric acid in the cytosol. 4-Methyl-2-oxopentanoate:NAD+ oxidoreductase (EC 1.2.1.25), no gene assigned.
Subsystem: L-leucine degradation I